Organism: Erythrobacter litoralis HTCC2594. Proteins placed by automatic annotation (unreviewed entries).

Sub-pathway: adenosylcobalamin from cob(II)yrinate a,c-diamide
Step 2 of 7: corrinoid adenosyltransferase (EC 2.5.1.17). Genes: ELI_14175 (Q2N5W4)
  2 cob(II)alamin + reduced [electron-transfer flavoprotein] + 2 ATP = 2 adenosylcob(III)alamin + 2 triphosphate + oxidized [electron-transfer flavoprotein] + 3 H(+) [RHEA:28671]
  2 cob(II)yrinate a,c diamide + reduced [electron-transfer flavoprotein] + 2 ATP = 2 adenosylcob(III)yrinate a,c-diamide + 2 triphosphate + oxidized [electron-transfer flavoprotein] + 3 H(+) [RHEA:11528]

Pathway: adenosylcobalamin biosynthesis (cofactor biosynthesis) in Erythrobacter litoralis HTCC2594.
